Organism: Halalkalicoccus jeotgali B3. Proteins placed by automatic annotation (unreviewed entries).

Sub-pathway: D-ribose 5-phosphate from D-ribulose 5-phosphate (non-oxidative stage)
Step 1 of 1: ribose-5-phosphate isomerase (EC 5.3.1.6). Genes: rpiA (C497_18237, D8J531)
  aldehydo-D-ribose 5-phosphate = D-ribulose 5-phosphate [RHEA:14657]

Sub-pathway: D-ribulose 5-phosphate from D-glucose 6-phosphate (oxidative stage)
Step 1 of 3: glucose-6-phosphate dehydrogenase [NAD(P)(+)] (EC 1.1.1.363). Genes: C497_09918 (D8J947)
  D-glucose 6-phosphate + NAD(+) = 6-phospho-D-glucono-1,5-lactone + NADH + H(+) [RHEA:38215]

Not placed at a step:
Member: phosphogluconate dehydrogenase (NAD(+)-dependent, decarboxylating) (EC 1.1.1.343). Genes: C497_10013 (D8J966)
  6-phospho-D-gluconate + NAD(+) = D-ribulose 5-phosphate + CO2 + NADH [RHEA:33023]

Pathway: pentose phosphate pathway (carbohydrate degradation) in Halalkalicoccus jeotgali B3.
